Organism: Paracoccus tegillarcae. Proteins placed by automatic annotation (unreviewed entries).

Sub-pathway: phosphatidylglycerol from CDP-diacylglycerol
Step 2 of 2: phosphatidylglycerophosphatase (EC 3.1.3.27). Genes: CUV01_15115 (A0A2K9EYZ4)
  a 1,2-diacyl-sn-glycero-3-phospho-(1'-sn-glycero-3'-phosphate) + H2O = a 1,2-diacyl-sn-glycero-3-phospho-(1'-sn-glycerol) + phosphate [RHEA:33751]

Pathway: phosphatidylglycerol biosynthesis (phospholipid metabolism) in Paracoccus tegillarcae.
